Organism: Setaria italica
Source: MapMan bin assignment (PLAZA 5.0)

Genes assigned to this bin (2):
- Seita.6G039300
- Seita.6G039600

MapMan bin: Lipid metabolism > fatty acid biosynthesis > fatty acid desaturation > trans-delta-3-hexadecenoic acid phosphatidylglycerol desaturase (FAD4)
Identifier: 5.1.7.4
Parent bin: Lipid metabolism > fatty acid biosynthesis > fatty acid desaturation
